Organism: Jiangella rhizosphaerae. Proteins placed by automatic annotation (unreviewed entries).

Sub-pathway: iminoaspartate from L-aspartate (oxidase route)
Step 1 of 1: L-aspartate oxidase (EC 1.4.3.16). Genes: DY240_06670 (A0A418KTQ9)
  L-aspartate + O2 = iminosuccinate + H2O2 [RHEA:25876]

Sub-pathway: nicotinate D-ribonucleotide from nicotinate
Step 1 of 1: nicotinate phosphoribosyltransferase (EC 6.3.4.21). Genes: DY240_00480 (A0A418KXV8)
  5-phospho-alpha-D-ribose 1-diphosphate + nicotinate + ATP + H2O = nicotinate beta-D-ribonucleotide + ADP + phosphate + diphosphate [RHEA:36163]

Sub-pathway: quinolinate from L-kynurenine
Step 2 of 3: kynureninase (EC 3.7.1.3). Genes: kynU (DY240_10025, A0A418KSB0)
  3-hydroxy-L-kynurenine + H2O = 3-hydroxyanthranilate + L-alanine + H(+) [RHEA:25143]
  L-kynurenine + H2O = anthranilate + L-alanine + H(+) [RHEA:16813]

Sub-pathway: quinolinate from iminoaspartate
Step 1 of 1: quinolinate synthase (EC 2.5.1.72). Genes: nadA (DY240_23640, A0A418KJX7)
  iminosuccinate + dihydroxyacetone phosphate = quinolinate + phosphate + 2 H2O + H(+) [RHEA:25888]

Sub-pathway: nicotinate D-ribonucleotide from quinolinate
Step 1 of 1: nicotinate-nucleotide diphosphorylase (carboxylating) (EC 2.4.2.19). Genes: DY240_06675 (A0A418KTV6)
  nicotinate beta-D-ribonucleotide + CO2 + diphosphate = quinolinate + 5-phospho-alpha-D-ribose 1-diphosphate + 2 H(+) [RHEA:12733]

Sub-pathway: deamido-NAD(+) from nicotinate D-ribonucleotide
Step 1 of 1: nicotinate-nucleotide adenylyltransferase (EC 2.7.7.18). Genes: nadD (DY240_25780, A0A418KIQ0)
  nicotinate beta-D-ribonucleotide + ATP + H(+) = deamido-NAD(+) + diphosphate [RHEA:22860]

Sub-pathway: NAD(+) from deamido-NAD(+) (L-Gln route)
Step 1 of 1: NAD(+) synthase (glutamine-hydrolyzing) (EC 6.3.5.1). Genes: nadE (DY240_28040, A0A418KHI7)
  deamido-NAD(+) + L-glutamine + ATP + H2O = L-glutamate + AMP + diphosphate + NAD(+) + H(+) [RHEA:24384]

Pathway: NAD(+) biosynthesis (cofactor biosynthesis) in Jiangella rhizosphaerae.
